LPS core biosynthesis in Adhaeribacter aerolatus

Class: Bacterial outer membrane biogenesis. Proteins placed by automatic annotation (unreviewed entries).

Member: lipid IVA 3-deoxy-D-manno-octulosonic acid transferase (EC 2.4.99.12). Genes: AAE02nite_15670 (A0A512AW09)
  lipid IVA (E. coli) + CMP-3-deoxy-beta-D-manno-octulosonate = alpha-Kdo-(2->6)-lipid IVA (E. coli) + CMP + H(+) [RHEA:28066]
